A KEGG organism pathway
Organism: Methylobacterium terrae (Prokaryotes > Bacteria > Alphaproteobacteria > Methylobacterium)
Derived from the reference map by orthology, which does not show that the pathway is active here.

Genes
  DK419_18950: preprotein translocase subunit SecY [K03076]
  DK419_19120: preprotein translocase subunit SecE [K03073]
  DK419_04660: preprotein translocase subunit SecG [K03075]
  secF (DK419_17190): protein translocase subunit SecF [K03074]
  secD (DK419_17195): protein translocase subunit SecD [K12257]
  yajC (DK419_17200): preprotein translocase subunit YajC [K03210]
  DK419_05680: membrane protein insertase YidC [K03217]
  DK419_21540: preprotein translocase subunit SecA [K03070; EC 7.4.2.8]
  DK419_20290: protein-export chaperone SecB [K03071]
  DK419_23445: signal recognition particle protein [K03106; EC 3.6.5.4]
  ffs (DK419_28125): signal recognition particle sRNA small type [K01983]
  DK419_17715: signal recognition particle-docking protein FtsY [K03110]
  DK419_17255: twin-arginine translocase TatA/TatE family subunit [K03116]
  tatB (DK419_17260): twin-arginine translocase subunit TatB [K03117]
  tatC (DK419_17265): twin-arginine translocase subunit TatC [K03118]
  lepB (DK419_11090): signal peptidase I [K03100; EC 3.4.21.89]
  DK419_22655: signal peptidase II [K03101; EC 3.4.23.36]

This pathway is Protein export - Methylobacterium terrae.
KEGG pathway mtea03060
Class: Genetic Information Processing > Folding, sorting and degradation
